2-dehydro-3-deoxy-D-gluconate degradation in Pantoea vagans

Class: Carbohydrate acid metabolism. Proteins placed by automatic annotation (unreviewed entries).

Sub-pathway: D-glyceraldehyde 3-phosphate and pyruvate from 2-dehydro-3-deoxy-D-gluconate
Step 2 of 2: 2-dehydro-3-deoxy-phosphogluconate aldolase (EC 4.1.2.14); 2-dehydro-3-deoxy-phosphogluconate/2-dehydro-3-deoxy-6-phosphogalactonate aldolase (EC 4.1.2.55). Genes: LK04_07455 (A0A0U3UQQ9)
  2-dehydro-3-deoxy-6-phospho-D-gluconate = D-glyceraldehyde 3-phosphate + pyruvate [RHEA:17089]
